RNA processing > pre-mRNA splicing > spliceosome-associated non-snRNP MOS4-associated complex (MAC) > associated components > component MOS2
Aquilegia oxysepala, MapMan bin assignment (PLAZA 5.0)

Identifier: 16.2.5.2.8
Parent bin: RNA processing > pre-mRNA splicing > spliceosome-associated non-snRNP MOS4-associated complex (MAC) > associated components

Genes assigned to this bin (2):
- Aqoxy7G00153
- Aqoxy5G04375
